Lipid metabolism > glycerolipid metabolism > phosphatidylglycerol biosynthesis > phosphatidylglycerophosphate phosphatase (PGPP)
Arabidopsis thaliana, MapMan bin assignment (MapMan store resource 532)

Identifier: 5.2.7.3
Parent bin: Lipid metabolism > glycerolipid metabolism > phosphatidylglycerol biosynthesis

Genes assigned to this bin (1):
- AT3G58830 (haloacid dehalogenase (HAD) superfamily protein)
